L-lysine biosynthesis via DAP pathway in Sulfitobacter sabulilitoris

Class: Amino-acid biosynthesis. Proteins placed by automatic annotation (unreviewed entries).

Sub-pathway: (S)-tetrahydrodipicolinate from L-aspartate
Step 1 of 4: aspartate kinase (EC 2.7.2.4). Genes: FDT80_06425 (A0A5S3PLC8)
  L-aspartate + ATP = 4-phospho-L-aspartate + ADP [RHEA:23776]
Step 2 of 4: aspartate-semialdehyde dehydrogenase (EC 1.2.1.11). Genes: asd (FDT80_09065, A0A5S3PEE2)
  L-aspartate 4-semialdehyde + phosphate + NADP(+) = 4-phospho-L-aspartate + NADPH + H(+) [RHEA:24284]
Step 3 of 4: 4-hydroxy-tetrahydrodipicolinate synthase (EC 4.3.3.7). Genes: dapA (FDT80_11175, A0A5S3PHJ9)
  L-aspartate 4-semialdehyde + pyruvate = (2S,4S)-4-hydroxy-2,3,4,5-tetrahydrodipicolinate + H2O + H(+) [RHEA:34171]
Step 4 of 4: 4-hydroxy-tetrahydrodipicolinate reductase (EC 1.17.1.8). Genes: dapB (FDT80_08685, A0A5S3PE78)
  (S)-2,3,4,5-tetrahydrodipicolinate + NAD(+) + H2O = (2S,4S)-4-hydroxy-2,3,4,5-tetrahydrodipicolinate + NADH + H(+) [RHEA:35323]
  (S)-2,3,4,5-tetrahydrodipicolinate + NADP(+) + H2O = (2S,4S)-4-hydroxy-2,3,4,5-tetrahydrodipicolinate + NADPH + H(+) [RHEA:35331]

Sub-pathway: LL-2,6-diaminopimelate from (S)-tetrahydrodipicolinate (succinylase route)
Step 1 of 3: 2,3,4,5-tetrahydropyridine-2,6-dicarboxylate N-succinyltransferase (EC 2.3.1.117). Genes: dapD (FDT80_09685, A0A5S3PGV2)
  (S)-2,3,4,5-tetrahydrodipicolinate + succinyl-CoA + H2O = (S)-2-succinylamino-6-oxoheptanedioate + CoA [RHEA:17325]
Step 3 of 3: succinyl-diaminopimelate desuccinylase (EC 3.5.1.18). Genes: dapE (FDT80_09670, A0A5S3PET3)
  N-succinyl-(2S,6S)-2,6-diaminopimelate + H2O = (2S,6S)-2,6-diaminopimelate + succinate [RHEA:22608]

Sub-pathway: DL-2,6-diaminopimelate from LL-2,6-diaminopimelate
Step 1 of 1: diaminopimelate epimerase (EC 5.1.1.7). Genes: dapF (FDT80_10735, A0A5S3Q7A9)
  (2S,6S)-2,6-diaminopimelate = meso-2,6-diaminopimelate [RHEA:15393]

Sub-pathway: L-lysine from DL-2,6-diaminopimelate
Step 1 of 1: diaminopimelate decarboxylase (EC 4.1.1.20). Genes: lysA (FDT80_12525, A0A5S3PEP0)
  meso-2,6-diaminopimelate + H(+) = L-lysine + CO2 [RHEA:15101]
